One subsystem of 753.27 (emmamglass/PATHGENN), a genome-scale metabolic model of Pasteurella canis: 8 reactions and 9 genes.
The model file names no subsystems; reactions are grouped by the subsystem or pathway that their identifiers have in BiGG, VMH, KEGG or MetaCyc, so a group may be only a fragment of its pathway.
Identifiers like lagg:B0E33_10030 are KEGG genes, often of other species, which seem to stand in for this genome's matching genes.

- 2-Oxoadipate + NAD + CoA ⇌ Glutaryl-CoA + NADH + CO2 in the cytosol. 2-Oxoadipate Dehydrogenase Complex (EC 1.2.4.2, 1.8.1.4, 2.3.1.61), encoded by pdag:4362423_00900.
- Indole-3-acetamide + H2O → Indoleacetate + NH3 in the cytosol. Indole Acetamide Hydrolase (EC 3.5.1.4), encoded by lagg:B0E33_10030.
- o-Aminomuconate + H2O → 4-Oxalocrotonate + NH3 in the cytosol. 2-Aminomuconate Aminohydrolase (EC 3.5.99.5), encoded by prn:BW723_00745 or sufl:FIL70_14010 or wma:WM2015_1462.
- N-Formylkynurenine + H2O ⇌ L-Kynurenine + Formate + H+ in the cytosol. Arylformamidase (EC 3.5.1.9), encoded by pul:NT08PM_1655 or pmv:PMCN06_2218.
- 5-Hydroxy-N-formylkynurenine + H2O ⇌ 5-Hydroxykynurenine + Formate + H+ in the cytosol. Aryl-formylamine amidohydrolase (EC 3.5.1.9), encoded by pul:NT08PM_1655 or pmv:PMCN06_2218.
- Formylanthranilate + H2O ⇌ Anthranilate + Formate + H+ in the cytosol. N-Formylanthranilate amidohydrolase (EC 3.5.1.9), encoded by pul:NT08PM_1655 or pmv:PMCN06_2218.
- L-Tryptophan + H2O ⇌ indol + NH3 + Pyruvate in the cytosol. L-Tryptophan Indole-Lyase (Deaminating; Pyruvate-Forming) (EC 4.1.99.1), encoded by pmu:PM1420.
- 2 3-Hydroxyanthranilate + 4 O2 → 2 O2- + Cinnavalininate + 2 H2O2 + 2 H+ in the cytosol. Hydorogen-peroxide:hydrogen-peroxide oxidoreductase (EC 1.11.1.21, 1.11.1.6), encoded by pmv:PMCN06_1278.

Genes: pdag:4362423_00900, lagg:B0E33_10030, prn:BW723_00745, sufl:FIL70_14010, wma:WM2015_1462, pul:NT08PM_1655, pmv:PMCN06_2218, pmu:PM1420, pmv:PMCN06_1278

Subsystem: Tryptophan metabolism